Organism: Aneurinibacillus soli. Proteins placed by automatic annotation (unreviewed entries).

Sub-pathway: S-adenosyl-L-methionine from L-methionine
Step 1 of 1: methionine adenosyltransferase (EC 2.5.1.6). Genes: metK (CB4_00671, A0A0U5AX27)
  L-methionine + ATP + H2O = S-adenosyl-L-methionine + phosphate + diphosphate [RHEA:21080]

Pathway: S-adenosyl-L-methionine biosynthesis (amino-acid biosynthesis) in Aneurinibacillus soli.
